# Coenzyme metabolism > molybdenum cofactor biosynthesis > precursor Z biosynthesis > cyclic pyranopterin monophosphate synthase (CNX2)

Organism: Panicum hallii
Source: MapMan bin assignment (PLAZA 5.0)

Genes assigned to this bin (1):
- Pahal.6G134800

Identifier: 7.1.1.1
Parent bin: Coenzyme metabolism > molybdenum cofactor biosynthesis > precursor Z biosynthesis
